Pathway: Autophagy - animal - Monodelphis domestica (gray short-tailed opossum)
KEGG pathway mdo04140
Organism: Monodelphis domestica (gray short-tailed opossum) (Eukaryotes > Animals > Mammals > Didelphimorphia)
Genes are placed on KEGG's reference pathway by orthology. The organism may not use every step.
Class: Cellular Processes > Transport and catabolism

[Interactions and regulation (reference wiring, genes placed by orthology)]
IGF1R activates IRS1 group (IRS1, IRS2, IRS4, 103100498 [IRS3]).
IGF1R indirectly activates HRAS group (HRAS, KRAS, NRAS, MRAS, RRAS, RRAS2, 100022523 [NRAS]).
IRS1 group activates PIK3CA group (PIK3CA, PIK3CB, PIK3CD, PIK3R5, PIK3R1, PIK3R2, PIK3R3).
PIK3CA group activates Phosphatidylinositol-3,4,5-trisphosphate by phosphorylation.
Phosphatidylinositol-3,4,5-trisphosphate activates PDPK1.
PDPK1 activates AKT2/AKT1/AKT3 by phosphorylation.
AKT2/AKT1/AKT3 inhibits the complex of TSC2 + TSC1 by phosphorylation.
The complex of TSC2 + TSC1 inhibits RHEB.
RHEB activates the complex of RPTOR + DEPTOR/100025220 [DEPTOR] + MTOR + AKT1S1 + MLST8.
The complex of RPTOR + DEPTOR/100025220 [DEPTOR] + MTOR + AKT1S1 + MLST8 activates IGBP1 and RPS6KB1/RPS6KB2/100011566 [RPS6KB].
The complex of RPTOR + DEPTOR/100025220 [DEPTOR] + MTOR + AKT1S1 + MLST8 inhibits ULK1/ULK2 and ATG13 by phosphorylation.
RPS6KB1/RPS6KB2/100011566 [RPS6KB] indirectly inhibits IRS1 group.
IGBP1 activates PPP2CB/PPP2CA.
PPP2CB/PPP2CA inhibits ULK1/ULK2 by dephosphorylation.
ULK1/ULK2 activates ATG2B, RB1CC1, ATG13, BECN1, AMBRA1 and SMCR8 by phosphorylation.
ULK1/ULK2 activates ATG14.
ATG13 activates ATG9A/ATG9B, ATG14 and VMP1.
ATG13 binds RB1CC1.
RB1CC1 activates ATG16L1/ATG16L2.
VMP1 activates BECN1.
BECN1 activates NRBF2 and PIK3C3.
NRBF2 activates PIK3C3.
PIK3C3 activates 1-Phosphatidyl-D-myo-inositol by phosphorylation.
ATG14 activates NRBF2.
ATG14 binds BECN1.
ATG2B binds WIPI2 group (WIPI2, WIPI1, WDR45B, WDR45).
WIPI2 group activates ATG16L1/ATG16L2.
AMBRA1 activates BECN1 by phosphorylation.
AMBRA1 activates TRAF6.
TRAF6 activates ULK1/ULK2 by ubiquitination.
HRAS group indirectly activates PDPK1.
HRAS group activates RAF1.
RAF1 activates MAP2K1/MAP2K2 by phosphorylation.
MAP2K1/MAP2K2 activates MAPK3/MAPK1 by phosphorylation.
MAPK3/MAPK1 activates the complex of TSC2 + TSC1 by phosphorylation.
PTEN inhibits Phosphatidylinositol-3,4,5-trisphosphate by dephosphorylation.
DEPTOR/100025220 [DEPTOR] inhibits MTOR.
TANK activates SMCR8 by phosphorylation.
The complex of C9orf72 + WDR41 + SMCR8 activates RAB8A/RAB39B/100020820 [RAB39B].
RAB8A/RAB39B/100020820 [RAB39B] binds GDP.
RAB8A/RAB39B/100020820 [RAB39B] binds GTP.
RAB8A/RAB39B/100020820 [RAB39B] activates SQSTM1.
RAB1A activates C9orf72.
C9orf72 binds ULK1/ULK2, ATG13 and RB1CC1.
HIF1A indirectly activates DDIT4 and BNIP3.
BNIP3 inhibits RHEB and the complex of BCL2 + BCL2L1.
The complex of BCL2 + BCL2L1 inhibits BECN1.
DDIT4 activates the complex of TSC2 + TSC1.
PRKCD activates MAPK9/MAPK10.
MAPK9/MAPK10 inhibits the complex of BCL2 + BCL2L1 by phosphorylation.
The complex of 100021423 [RRAGA_B] + RRAGD/RRAGC activates the complex of RPTOR + DEPTOR/100025220 [DEPTOR] + MTOR + AKT1S1 + MLST8.
MLST8 binds MTOR.
STK11 activates PRKAA1/PRKAA2 by phosphorylation.
PRKAA1/PRKAA2 activates the complex of TSC2 + TSC1 by phosphorylation.
PRKAA1/PRKAA2 inhibits RPTOR by phosphorylation.
RPTOR binds MTOR.
CAMKK2 activates PRKAA1/PRKAA2 by phosphorylation.
MAP3K7 activates PRKAA1/PRKAA2 by phosphorylation.
PRKACB/PRKACA/100032298 [PKA] inhibits PRKAA1/PRKAA2, ULK1/ULK2, ATG13 and GABARAP group (GABARAP, GABARAPL1, GABARAPL2, MAP1LC3B, MAP1LC3C, MAP1LC3A, 100010204 [GABARAP]) by phosphorylation.
PRKACB/PRKACA/100032298 [PKA] activates AKT1S1 by phosphorylation.
AKT1S1 inhibits MTOR and RPTOR.
ITPR1 inhibits BECN1.
TP53INP2 activates VMP1 and GABARAP group.
STX17 activates ATG14.
SUPT20H activates ATG9A/ATG9B.
SH3GLB1 activates UVRAG and ATG9A/ATG9B.
UVRAG indirectly inhibits ATG14.
UVRAG activates RUBCN and BECN1.
RUBCN indirectly inhibits PIK3C3.
ERN1 indirectly activates MAPK9/MAPK10.
EIF2AK3 phosphorylates EIF2S1.
EIF2AK4 phosphorylates EIF2S1.
DAPK1 group (DAPK1, DAPK3, DAPK2, 100013020 [DAPK], 100023666 [DAPK]) activates BECN1 by phosphorylation.
BAD inhibits the complex of BCL2 + BCL2L1.
HMGB1 activates BECN1.
PIK3R4 activates PIK3C3.
MTMR4/MTMR3 inhibits 1-Phosphatidyl-1D-myo-inositol 3-phosphate by dephosphorylation.
1-Phosphatidyl-1D-myo-inositol 3-phosphate activates WIPI2 group and ZFYVE1.
MTMR14 inhibits 1-Phosphatidyl-1D-myo-inositol 3-phosphate by dephosphorylation.
ATG7 activates ATG12 and GABARAP group.
ATG12 binds ATG5.
ATG10 activates ATG12.
ATG16L1/ATG16L2 binds the complex of ATG5 + ATG12.
RAB33B activates ATG16L1/ATG16L2.
The complex of ATG12 + ATG5 + ATG16L1/ATG16L2 activates ATG3.
The complex of ATG12 + ATG5 + ATG16L1/ATG16L2 indirectly activates GABARAP group.
ATG3 activates GABARAP group.
PRKCQ indirectly activates GABARAP group.
ATG4B group (ATG4B, ATG4D, ATG4C, ATG4A) activates GABARAP group.
CFLAR inhibits ATG3.
Phosphatidylethanolamine binds GABARAP group.
GABARAP group binds SQSTM1 group (SQSTM1, NBR1, OPTN, CALCOCO2, TAX1BP1, WDFY3, 100031903 [OPTN], 100011071 [TAX1BP1]).
SQSTM1 group binds UBA52 group (UBA52, RPS27A, UBC, 100619355 [RP-L40e], 100021198 [UBB_C]).
STX17 binds SNAP29.
SNAP29 binds VAMP8.
YKT6 binds SNAP29.
SNAP29 binds STX7.
GABARAP group binds EPG5, PLEKHM1, VPS11 group (VPS11, VPS16, VPS18, VPS33A, VPS39, VPS41), BIRC6 and GORASP2/GORASP1.
EPG5 binds RAB7A/RAB7B.
GORASP2/GORASP1 binds LAMP2/LAMP1.
VPS11 group binds RAB7A/RAB7B.
PLEKHM1 binds RAB7A/RAB7B.

[Genes]
PIK3C3 (100011397): phosphatidylinositol 3-kinase catalytic subunit type 3 [K00914; EC 2.7.1.137]
PIK3CA (100010412): phosphatidylinositol-4,5-bisphosphate 3-kinase catalytic subunit alpha [K00922; EC 2.7.1.153]
PIK3CB (100017332): phosphatidylinositol-4,5-bisphosphate 3-kinase catalytic subunit beta [K00922; EC 2.7.1.153]
PIK3CD (100024769): phosphatidylinositol-4,5-bisphosphate 3-kinase catalytic subunit delta [K00922; EC 2.7.1.153]
PTEN (100013036): phosphatase and tensin homolog [K01110; EC 3.1.3.16, 3.1.3.48, 3.1.3.67]
CTSB (100032681): cathepsin B [K01363; EC 3.4.22.1]
100012857: cathepsin L1-like [K01365; EC 3.4.22.15]
100012978: cathepsin L1-like [K01365; EC 3.4.22.15]
100013113: cathepsin L1-like [K01365; EC 3.4.22.15]
100013197: cathepsin L1-like [K01365; EC 3.4.22.15]
100020867: cathepsin L1-like [K01365; EC 3.4.22.15]
100020922: cathepsin L1-like [K01365; EC 3.4.22.15]
100019349: renin-like [K01379; EC 3.4.23.5]
BAD (100031246): BCL2 associated agonist of cell death [K02158]
BCL2 (100016570): BCL2, apoptosis regulator [K02161]
PIK3R5 (100012464): phosphoinositide-3-kinase regulatory subunit 5 [K02649]
PIK3R1 (100019317): phosphoinositide-3-kinase regulatory subunit 1 [K02649]
PIK3R2 (100032726): phosphoinositide-3-kinase regulatory subunit 2 [K02649]
PIK3R3 (100616957): phosphoinositide-3-kinase regulatory subunit 3 [K02649]
HRAS (100032921): HRas proto-oncogene, GTPase [K02833]
UBA52 (100012532): ubiquitin A-52 residue ribosomal protein fusion product 1 [K02927]
100619355: ubiquitin [K02927]
RPS27A (100032038): ribosomal protein S27a [K02977]
TRAF6 (100010055): TNF receptor associated factor 6 [K03175; EC 2.3.2.27]
EIF2S1 (100023094): eukaryotic translation initiation factor 2 subunit alpha [K03237]
PRKACB (100011211): protein kinase cAMP-activated catalytic subunit beta [K04345; EC 2.7.11.11]
PRKACA (100026861): protein kinase cAMP-activated catalytic subunit alpha [K04345; EC 2.7.11.11]
100032298: cAMP-dependent protein kinase catalytic subunit alpha [K04345; EC 2.7.11.11]
RAF1 (100015410): Raf-1 proto-oncogene, serine/threonine kinase [K04366; EC 2.7.11.1]
MAP2K1 (100018410): mitogen-activated protein kinase kinase 1 [K04368; EC 2.7.12.2]
MAP2K2 (100018044): mitogen-activated protein kinase kinase 2 [K04369; EC 2.7.12.2]
MAPK3 (100012916): mitogen-activated protein kinase 3 [K04371; EC 2.7.11.24]
MAPK1 (100028096): mitogen-activated protein kinase 1 [K04371; EC 2.7.11.24]
PPP2CB (100012652): protein phosphatase 2 catalytic subunit beta [K04382; EC 3.1.3.16]
PPP2CA (100017519): protein phosphatase 2 catalytic subunit alpha [K04382; EC 3.1.3.16]
MAP3K7 (100019975): mitogen-activated protein kinase kinase kinase 7 [K04427; EC 2.7.11.25]
MAPK9 (100028089): mitogen-activated protein kinase 9 [K04440; EC 2.7.11.24]
MAPK10 (100618895): mitogen-activated protein kinase 10 [K04440; EC 2.7.11.24]
AKT2 (100014564): AKT serine/threonine kinase 2 [K04456; EC 2.7.11.1]
AKT1 (100019947): AKT serine/threonine kinase 1 [K04456; EC 2.7.11.1]
AKT3 (100027373): AKT serine/threonine kinase 3 [K04456; EC 2.7.11.1]
BCL2L1 (100010654): BCL2 like 1 [K04570]
RPS6KB1 (100010269): ribosomal protein S6 kinase B1 [K04688; EC 2.7.11.1]
100011566: ribosomal protein S6 kinase beta-1-like [K04688; EC 2.7.11.1]
RPS6KB2 (100014573): ribosomal protein S6 kinase B2 [K04688; EC 2.7.11.1]
CFLAR (100617513): CASP8 and FADD like apoptosis regulator [K04724]
ITPR1 (100013305): inositol 1,4,5-trisphosphate receptor type 1 [K04958]
IGF1R (100020095): insulin like growth factor 1 receptor [K05087; EC 2.7.10.1]
PRKCD (100030722): protein kinase C delta [K06068; EC 2.7.11.13]
PDPK1 (100018830): 3-phosphoinositide-dependent protein kinase 1 [K06276; EC 2.7.11.1]
LAMP2 (100020274): lysosomal associated membrane protein 2 [K06528]
LAMP1 (100022207): lysosomal associated membrane protein 1 [K06528]
IRS2 (100023831): insulin receptor substrate 2 [K07187]
IRS4 (100025395): insulin receptor substrate 4 [K07187]
PRKAA1 (100013711): protein kinase AMP-activated catalytic subunit alpha 1 [K07198; EC 2.7.11.31]
PRKAA2 (100019066): protein kinase AMP-activated catalytic subunit alpha 2 [K07198; EC 2.7.11.31]
MTOR (100619675): mechanistic target of rapamycin [K07203; EC 2.7.11.1]
RPTOR (100026103): regulatory associated protein of MTOR complex 1 [K07204]
TSC1 (100017591): tuberous sclerosis 1 [K07206]
TSC2 (100011431): tuberous sclerosis 2 [K07207]
RHEB (100018870): Ras homolog enriched in brain [K07208]
STK11 (100022246): serine/threonine kinase 11 [K07298; EC 2.7.11.1]
CAMKK2 (100021014): calcium/calmodulin dependent protein kinase kinase 2 [K07359; EC 2.7.11.17]
KRAS (554186): KRAS proto-oncogene, GTPase [K07827]
100022523: GTPase NRas-like [K07828]
NRAS (554197): neuroblastoma RAS viral oncogene homolog [K07828]
RRAS (100030293): related RAS viral (r-ras) oncogene homolog [K07829]
RRAS2 (100020614): related RAS viral (r-ras) oncogene homolog 2 [K07830]
MRAS (100017121): muscle RAS oncogene homolog [K07831]
RAB1A (100031823): RAB1A, member RAS oncogene family [K07874]
RAB7A (100017336): RAB7A, member RAS oncogene family [K07897; EC 3.6.5.2]
RAB7B (100014530): RAB7B, member RAS oncogene family [K07898]
RAB8A (100014326): RAB8A, member RAS oncogene family [K07901]
RAB33B (100027470): RAB33B, member RAS oncogene family [K07920]
RAB39B (100011271): RAB39B, member RAS oncogene family [K07925]
100020820: ras-related protein Rab-39B-like [K07925]
MLST8 (100011681): MTOR associated protein, LST8 homolog [K08266]
HIF1A (100027212): hypoxia inducible factor 1 alpha subunit [K08268]
ULK2 (100019989): unc-51 like autophagy activating kinase 2 [K08269; EC 2.7.11.1]
DDIT4 (100009839): DNA damage inducible transcript 4 [K08270]
ATG13 (100011759): autophagy related 13 [K08331]
PIK3R4 (100023836): phosphoinositide-3-kinase regulatory subunit 4 [K08333; EC 2.7.11.1]
BECN1 (100010612): beclin 1 [K08334]
ATG12 (100029238): autophagy related 12 [K08336]
ATG7 (100024715): autophagy related 7 [K08337]
ATG5 (100021270): autophagy related 5 [K08339]
100010204: gamma-aminobutyric acid receptor-associated protein-like 1 [K08341]
GABARAP (100016545): GABA type [K08341]
GABARAPL1 (100019121): GABA type [K08341]
GABARAPL2 (100029139): GABA type [K08341]
ATG4B (100012560): autophagy related 4B cysteine peptidase [K08342; EC 3.4.22.-]
ATG4D (100012589): autophagy related 4D cysteine peptidase [K08342; EC 3.4.22.-]
ATG4C (100017906): autophagy related 4C cysteine peptidase [K08342; EC 3.4.22.-]
ATG4A (100025593): autophagy related 4A cysteine peptidase [K08342; EC 3.4.22.-]
ATG3 (100010740): autophagy related 3 [K08343]
STX7 (100031080): syntaxin 7 [K08488]
STX17 (100011042): syntaxin 17 [K08491]
SNAP29 (100015406): synaptosome associated protein 29 [K08509]
VAMP8 (100030044): vesicle associated membrane protein 8 [K08512]
YKT6 (100024499): YKT6 v-SNARE homolog (S. cerevisiae) [K08516]
UBC (100020549): ubiquitin C [K08770]
100021198: polyubiquitin-C [K08770]
DAPK1 (100012765): death associated protein kinase 1 [K08803; EC 2.7.11.1]
100013020: death-associated protein kinase 1-like [K08803; EC 2.7.11.1]
DAPK3 (100022106): death associated protein kinase 3 [K08803; EC 2.7.11.1]
DAPK2 (100023465): death associated protein kinase 2 [K08803; EC 2.7.11.1]
100023666: death-associated protein kinase 2-like [K08803; EC 2.7.11.1]
ERN1 (100026418): endoplasmic reticulum to nucleus signaling 1 [K08852; EC 2.7.11.1, 3.1.26.-]
EIF2AK3 (100029557): eukaryotic translation initiation factor 2 alpha kinase 3 [K08860; EC 2.7.11.1]
MAP1LC3B (100018370): microtubule associated protein 1 light chain 3 beta [K10435]
MAP1LC3C (100027672): microtubule associated protein 1 light chain 3 gamma [K10435]
MAP1LC3A (100028493): microtubule associated protein 1 light chain 3 alpha [K10435]
BIRC6 (100027051): baculoviral IAP repeat containing 6 [K10586; EC 2.3.2.23]
HMGB1 (100020248): high mobility group box 1 [K10802]
SH3GLB1 (100009963): SH3-domain GRB2-like endophilin B1 [K11248]
TANK (100022154): TRAF family member associated NFKB activator [K12650]
SQSTM1 (100032104): sequestosome 1 [K14381]
BNIP3 (100023861): BCL2 interacting protein 3 [K15464]
IRS1 (100021838): insulin receptor substrate 1 [K16172]
AKT1S1 (100030158): AKT1 substrate 1 [K16184]
100021423: ras-related GTP-binding protein [K16185]
RRAGD (100019760): Ras related GTP binding [K16186]
RRAGC (100024894): Ras related GTP binding [K16186]
EIF2AK4 (100031798): eukaryotic translation initiation factor 2 alpha kinase 4 [K16196; EC 2.7.11.1]
103100498: insulin receptor substrate 1-B-like [K17445]
RB1CC1 (100023144): RB1 inducible coiled-coil 1 [K17589]
ZFYVE1 (100019757): zinc finger FYVE-type containing 1 [K17603]
IGBP1 (100014310): immunoglobulin binding protein 1 [K17606]
ATG10 (100015423): autophagy related 10 [K17888]
ATG14 (100020665): autophagy related 14 [K17889]
ATG16L1 (100021305): autophagy related 16 like 1 [K17890]
ATG2B (100018937): autophagy related 2B [K17906]
ATG9A (100010604): autophagy related 9A [K17907]
ATG9B (100018064): autophagy related 9B [K17907]
WIPI2 (100011149): WD repeat domain, phosphoinositide interacting 2 [K17908]
WIPI1 (100024500): WD repeat domain, phosphoinositide interacting 1 [K17908]
AMBRA1 (100015431): activating molecule in BECN1-regulated autophagy protein 1-like [K17985]
NBR1 (100010140): NBR1, autophagy cargo receptor [K17987]
PRKCQ (100010321): protein kinase [K18052; EC 2.7.11.13]
MTMR4 (100012210): myotubularin related protein 4 [K18082; EC 3.1.3.48, 3.1.3.64, 3.1.3.95]
MTMR3 (100030849): myotubularin related protein 3 [K18082; EC 3.1.3.48, 3.1.3.64, 3.1.3.95]
MTMR14 (100014047): myotubularin related protein 14 [K18086; EC 3.1.3.64, 3.1.3.95]
RUBCN (100021393): run domain Beclin-1 interacting and cysteine-rich containing protein [K19330]
OPTN (100013948): optineurin [K19946]
100031903: optineurin [K19946]
VPS11 (100024739): vacuolar protein sorting-associated protein 11 [K20179]
VPS16 (100026493): vacuolar protein sorting-associated protein 16 [K20180]
VPS18 (100027580): vacuolar protein sorting-associated protein 18 [K20181]
VPS33A (100016452): vacuolar protein sorting-associated protein 33A [K20182]
VPS39 (100009906): Vam6/Vps39-like protein vacuolar protein sorting-associated protein 39 [K20183]
VPS41 (100016004): vacuolar protein sorting-associated protein 41 [K20184]
100025220: DEP domain-containing mTOR-interacting protein-like [K20402]
DEPTOR (100031877): DEP domain containing MTOR interacting protein [K20402]
ATG16L2 (100618198): autophagy related 16 like 2 [K20868]
SUPT20H (100027320): SPT20 homolog, SAGA complex component [K21245]
NRBF2 (100016818): nuclear receptor binding factor 2 [K21246]
TP53INP2 (100028522): tumor protein p53-inducible nuclear protein 2 [K21247]
VMP1 (100010353): vacuole membrane protein 1 [K21248]
UVRAG (100010964): UV radiation resistance-associated gene protein [K21249]
TAX1BP1 (100009771): Tax1 binding protein 1 [K21347]
100011071: tax1-binding protein 1-like [K21347]
CALCOCO2 (100619269): calcium binding and coiled-coil domain 2 [K21348]
ULK1 (100028481): unc-51 like autophagy activating kinase 1 [K21357; EC 2.7.11.1]
WDFY3 (100014537): WD repeat and FYVE domain-containing protein 3 [K22262]
WDR45B (100020773): WD repeat-containing protein 45 [K22991]
WDR45 (100023542): WD repeat-containing protein 45 [K22991]
PLEKHM1 (100024491): pleckstrin homology domain-containing family M member 1 [K23282]
C9orf72 (100016412): guanine nucleotide exchange protein C9orf72 [K23609]
WDR41 (100032679): WD repeat-containing protein 41 [K23610]
SMCR8 (100015486): guanine nucleotide exchange protein SMCR8 [K23611]
EPG5 (100017562): ectopic P granules protein 5 [K23883]
GORASP2 (100017942): Golgi reassembly-stacking protein [K26797]
GORASP1 (100021055): Golgi reassembly-stacking protein [K26797]
